Tetrahydrofolate biosynthesis in Polyangium spumosum

Class: Cofactor biosynthesis. Proteins placed by automatic annotation (unreviewed entries).

Sub-pathway: 2-amino-4-hydroxy-6-hydroxymethyl-7,8-dihydropteridine diphosphate from 7,8-dihydroneopterin triphosphate
Step 3 of 4: dihydroneopterin aldolase (EC 4.1.2.25). Genes: folB (GF068_13255, A0A6N7PRA2)
  7,8-dihydroneopterin = 6-hydroxymethyl-7,8-dihydropterin + glycolaldehyde [RHEA:10540]

Sub-pathway: 7,8-dihydrofolate from 2-amino-4-hydroxy-6-hydroxymethyl-7,8-dihydropteridine diphosphate and 4-aminobenzoate
Step 2 of 2: tetrahydrofolate synthase (EC 6.3.2.17); dihydrofolate synthase (EC 6.3.2.12). Genes: GF068_10720 (A0A6N7PKE4)
  (6S)-5,6,7,8-tetrahydrofolyl-(gamma-L-Glu)(n) + L-glutamate + ATP = (6S)-5,6,7,8-tetrahydrofolyl-(gamma-L-Glu)(n+1) + ADP + phosphate + H(+) [RHEA:10580]
  7,8-dihydropteroate + L-glutamate + ATP = 7,8-dihydrofolate + ADP + phosphate + H(+) [RHEA:23584]
  (6R)-5,10-methylenetetrahydrofolyl-(gamma-L-Glu)(n) + L-glutamate + ATP = (6R)-5,10-methylenetetrahydrofolyl-(gamma-L-Glu)(n+1) + ADP + phosphate + H(+) [RHEA:51912]
  10-formyltetrahydrofolyl-(gamma-L-Glu)(n) + L-glutamate + ATP = 10-formyltetrahydrofolyl-(gamma-L-Glu)(n+1) + ADP + phosphate + H(+) [RHEA:51904]

Not placed at a step:
Other members. Genes: folK (GF068_36520, A0A6N7PZG6)
